Lipoprotein biosynthesis (diacylglyceryl transfer) in Sphingomonas baiyangensis

Class: Protein modification. Proteins placed by automatic annotation (unreviewed entries).

Member: phosphatidylglycerol--prolipoprotein diacylglyceryl transferase (EC 2.5.1.145). Genes: lgt (FBR43_00905, A0A4U1L7L5)
  L-cysteinyl-[prolipoprotein] + a 1,2-diacyl-sn-glycero-3-phospho-(1'-sn-glycerol) = an S-1,2-diacyl-sn-glyceryl-L-cysteinyl-[prolipoprotein] + sn-glycerol 1-phosphate + H(+) [RHEA:56712]
